5-phospho-alpha-D-ribose 1-diphosphate biosynthesis in endosymbiont of Bathymodiolus septemdierum str. Myojin knoll

Class: Metabolic intermediate biosynthesis. Proteins placed by automatic annotation (unreviewed entries).

Sub-pathway: 5-phospho-alpha-D-ribose 1-diphosphate from D-ribose 5-phosphate (route I)
Step 1 of 1: ribose-phosphate diphosphokinase (EC 2.7.6.1). Genes: pRPS (BSEPE_1362, A0A0P0UTB7)
  D-ribose 5-phosphate + ATP = 5-phospho-alpha-D-ribose 1-diphosphate + AMP + H(+) [RHEA:15609]
